# Bacterial secretion system - Bacillus tropicus
KEGG pathway btro03070
Organism: Bacillus tropicus (Prokaryotes > Bacteria > Bacilli > Bacillus)
Derived from the reference map by orthology, which does not show that the pathway is active here.
Only part of this genome's gene assignments is listed here.
Class: Environmental Information Processing > Membrane transport

Genes
* secA (FJR70_20070): preprotein translocase subunit SecA [K03070; EC 7.4.2.8]
* secE (FJR70_22225): preprotein translocase subunit SecE [K03073]
* secG (FJR70_19750): preprotein translocase subunit SecG [K03075]
* secY (FJR70_05500): preprotein translocase subunit SecY [K03076]
* secY (FJR70_22405): preprotein translocase subunit SecY [K03076]
* FJR70_12620: signal recognition particle protein [K03106; EC 3.6.5.4]
* ftsY (FJR70_12630): fused signal recognition particle receptor [K03110]
* tatC (FJR70_08400): sec-independent protein translocase protein TatC [K03118]
* yajC (FJR70_15880): preprotein translocase subunit YajC [K03210]
* yidC (FJR70_19365): membrane protein insertase YidC [K03217]
* yidC (FJR70_21620): YidC family membrane integrase SpoIIIJ [K03217]
* secDF (FJR70_15845): SecD/SecF fusion protein [K12257]
